Organism: Moraxella lacunata. Proteins placed by automatic annotation (unreviewed entries).

Sub-pathway: nicotinate D-ribonucleotide from nicotinate
Step 1 of 1: nicotinate phosphoribosyltransferase (EC 6.3.4.21). Genes: pncB2 (NCTC7911_01559, A0A1V4H2P1)
  5-phospho-alpha-D-ribose 1-diphosphate + nicotinate + ATP + H2O = nicotinate beta-D-ribonucleotide + ADP + phosphate + diphosphate [RHEA:36163]

Sub-pathway: deamido-NAD(+) from nicotinate D-ribonucleotide
Step 1 of 1: nicotinate-nucleotide adenylyltransferase (EC 2.7.7.18). Genes: nadD (NCTC7911_02767, A0A378QLM3)
  nicotinate beta-D-ribonucleotide + ATP + H(+) = deamido-NAD(+) + diphosphate [RHEA:22860]

Sub-pathway: NAD(+) from deamido-NAD(+) (L-Gln route)
Step 1 of 1: NAD(+) synthase (glutamine-hydrolyzing) (EC 6.3.5.1). Genes: nadE (NCTC7911_01668, A0A378QIY0)
  deamido-NAD(+) + L-glutamine + ATP + H2O = L-glutamate + AMP + diphosphate + NAD(+) + H(+) [RHEA:24384]

Pathway: NAD(+) biosynthesis (cofactor biosynthesis) in Moraxella lacunata.
